Organism: Mus musculus (translated from human by orthology)

Regulation collected from pathway and interaction resources:
[this gene product] ([this gene product]) acts on [this gene product] [HINT, HPRD, HuRI, IntAct, Lit-BM-17, dbPTM, iPTMnet; PMID 16051612, 17925405, 26529540, 26876602, 30699057, 16189514, 19060904, 23455924, 32296183]
Signalling regulators without a cited paper, each activates [this gene product]: Tgfbr2 [PhosphoNetworks, Wang]
Methylation at Arg58 by [this gene product] [dbPTM; PMID 17925405]
Methylation at Arg73 by [this gene product] [dbPTM; PMID 17925405]
Binding partners, no direction known: Coil [HPRD, SPIKE; PMID 16713569]; Prmt1 [HINT, HPRD, HuRI, IntAct, Lit-BM-17; PMID 33961781, 16051612, 23455924, 32296183, 26186194]; Syncrip [HINT, HuRI, IntAct, Lit-BM-17, SPIKE; PMID 33961781, 19060904, 23455924, 29892012, 26186194]

Target: Prmt8
Identifier: Q6PAK3
Protein name: Protein arginine N-methyltransferase 8